# Group XV phospholipase A2 (PLA2G15, UniProt Q58CV9)

Organism: Bos taurus
EC: 2.3.1.-

## Function
Has transacylase and calcium-independent phospholipase A2 activity. Catalyzes the formation of 1-O-acyl-N-acetylsphingosine and the concomitant release of a lyso-phospholipid. Has high activity with 1-palmitoyl-2-oleoyl-sn-glycero-3-phosphocholine (POPC) and 1,2-dioleoyl-sn-glycero-3-phosphocholine (DOPC), catalyzing the transfer of oleic acid to N-acetyl-sphingosine. Required for normal phospholipid degradation in alveolar and peritoneal macrophages and in spleen (By similarity).

## Reactions catalysed
LysoPC(16:0/0:0) => CDP-Choline
LysoPE(16:0/0:0) => Glycerylphosphorylethanolamine